L-methionine biosynthesis via de novo pathway in Neospora caninum

Class: Amino-acid biosynthesis. Proteins placed by automatic annotation (unreviewed entries).

Sub-pathway: L-homoserine from L-aspartate
Step 1 of 3: aspartate kinase (EC 2.7.2.4). Genes: NCLIV_045940 (F0VLN4)
  L-aspartate + ATP = 4-phospho-L-aspartate + ADP [RHEA:23776]
